GDP-L-fucose biosynthesis via de novo pathway in Spiribacter salilacus

Class: Nucleotide-sugar biosynthesis. Proteins placed by automatic annotation (unreviewed entries).

Sub-pathway: GDP-L-fucose from GDP-alpha-D-mannose
Step 2 of 2: GDP-L-fucose synthase (EC 1.1.1.271). Genes: fcl (GH984_10660, A0A6N7QVI3)
  GDP-beta-L-fucose + NADP(+) = GDP-4-dehydro-alpha-D-rhamnose + NADPH + H(+) [RHEA:18885]
